Target: HLF
Organism: Homo sapiens
Evidence: text mining, prediction, high-throughput screens or automatic expansion of pathway diagrams; not curated as such by hand
Identifier: Q16534
Protein name: Transcription factor HLF

Text-mined or predicted regulation:
BMAL1 (Basic helix-loop-helix ARNT-like protein 1) induces transcription of HLF [ExTRI; PMID 9704006]
Transcription factors without a cited paper, each regulates transcription of HLF: ARID2, ATF3, BHLHE40, CEBPD, CREB1, CUX1, ETV4, HBP1, HHEX, HNF4G, MBD4, MYBL2, NR2F6, PCGF2, SOX10, TGIF2, USF1, ZNF175 [ReMap, DoRothEA confidence D]; CCNT2, CEBPB, E2F6, EP300, GABPA, GATA1, GATA2, HDAC2, JUN, JUNB, JUND, MAFK, MAX, NFYB, REST, SMARCA4, SMARCB1, SPI1, TAL1, TBP, YY1 [ENCODE-distal]; CEBPA, CTCF, ETS1, GATA3, HIF1A, SOX2, STAT1, TFAP2C [PAZAR, DoRothEA confidence D]; EGR1 [ENCODE-distal, JASPAR, PAZAR, DoRothEA confidence C]; FOS [ENCODE-distal, PAZAR, DoRothEA confidence D]; FOXA1 [HOCOMOCO, JASPAR, PAZAR, DoRothEA confidence C]; HNF4A [PAZAR, ReMap, DoRothEA confidence B]; MITF [ARACNe-GTEx, PAZAR, DoRothEA confidence D]; SOX13 [ARACNe-GTEx, ReMap, DoRothEA confidence C]